A KEGG organism pathway
Organism: Bifidobacterium asteroides (Prokaryotes > Bacteria > Actinomycetota > Bifidobacterium)
Derived from the reference map by orthology, which does not show that the pathway is active here.

[Reactions]
- di-trans,poly-cis-Undecaprenyl diphosphate => di-trans,poly-cis-Undecaprenyl phosphate. di-trans,poly-cis-Undecaprenyl diphosphate + H2O <=> di-trans,poly-cis-Undecaprenyl phosphate + Orthophosphate (R05627, EC 3.6.1.27). Catalysed by undecaprenyl-diphosphatase: BAST_0803.
- UDP-N-acetyl-D-glucosamine + di-trans,poly-cis-Undecaprenyl phosphate => N-Acetyl-alpha-D-glucosaminyl-diphospho-ditrans,octacis-undecaprenol. UDP-N-acetyl-D-glucosamine + di-trans,poly-cis-Undecaprenyl phosphate <=> N-Acetyl-alpha-D-glucosaminyl-diphospho-ditrans,octacis-undecaprenol + UMP (R12859, EC 2.7.8.33). Catalysed by UDP-GlcNAc:undecaprenyl-phosphate/decaprenyl-phosphate GlcNAc-1-phosphate transferase: BAST_1229.

Name of this pathway: Teichoic acid biosynthesis - Bifidobacterium asteroides
KEGG pathway bast00552
Class: Metabolism > Glycan biosynthesis and metabolism
